Organism: Novosphingobium fuchskuhlense. Proteins placed by automatic annotation (unreviewed entries).

Other members. Genes: AQZ52_07700 (A0A117UYL3)

Pathway: protein glycosylation (protein modification) in Novosphingobium fuchskuhlense.
